starch biosynthesis

Organism: Corchorus capsularis
Source: CcapsularisCyc enzyme list, placed on PMN pathways by enzyme name (computationally predicted pathway/genome database)

Identifier: PWY-622
Pathway class: Glycogen and Starch Biosynthesis
Part of: superpathway of sucrose and starch metabolism I (non-photosynthetic tissue)
Linked pathways: 3-phospho-D-glycerate -> Calvin-Benson-Bassham cycle; β-D-fructofuranose 6-phosphate -> Calvin-Benson-Bassham cycle; starch -> starch degradation II
Expected taxonomic range: Rhodophyta; Cyanobacteriota; Viridiplantae
Evidence in the reference record: experimental
References: PMID 10929100, 18400487, 23393426, 18815382, 11208806, 21185717, 12239416

Summary (from the reference record of this pathway):
General Background Glycogen and starch, megadalton-sized glucose polymers, are the major reservoir of readily available energy and carbon compounds in most living organisms, ranging from archaea, eubacteria and yeasts, up to higher eukaryotes including plants and animals. Only parasites seem to lack enzymes for the metabolism of these compounds [PMID 12175798]. The linkages between the glucose units in glycogen are comprised of approximately 90% α-1,4 linkages, with the remainder being α-1,6 branch glucosyl linkages. The average chain length is about 12 to 14 glucose units. T he structure of starch in higher plants differs from that of glycogen in animals and bacteria in that amylopectin, a major component of starch, has a highly organized structure designated as tandem-cluster structure, in which the structural unit clusters are tandem-linked to form amylopectin molecules. The tandem-cluster structure of amylopectin is considered to be synthesized by concerted reactions catalyzed by three classes of enzymes, i.e. starch synthase, starch branching enzyme and starch debranching enzyme, each of which is composed of multiple isozymes having different contribution to the cluster structure. In contrast, it is generally accepted that glycogen can be synthesized by a single form of glycogen synthase and glycogen branching enzyme in animals and bacteria. Glycogen and starch synthases are classified in two large and distinct famillies: the mammalian and yeast enzymes utilize UDP-α-D-glucose as the glucosyl group donor (see glycogen biosynthesis), while bacterial and plant enzymes prefer ADP-α-D-glucose (see glycogen biosynthesis I (from ADP-D-Glucose) and starch biosynthesis). It has been reported that cyanobacteria synthesize glycogen while red algae produce floridean-starch with structure that is intermediate between starch and glycogen, and that green algae accumulate amylopectin-like polysaccharides. However, some cyanobacteria have distinct α-polyglucans (which were designated as semi-amylopectin), making them a transition point between glycogen and starch biosynthesis [PMID 15695453]. About This Pathway Starch is an α-glucan. Its counter part in animals is glycogen. There are two types of starch: amylose and amylopectin. Amylose contains up to several thousand α-glucosyl units linked almost exclusively in α(1->4) linkage with very few branches of α(1->6) linkage. Amylose accounts for 30% of starch. Amylopectin, on the other hand is a much more branched molecule and contains up to several million glucosyl residues. Amylopectin accounts for 70% of starch. Starch is synthesized in plastids, including chloroplasts in photosynthetic tissues and amyloplasts in non-photosynthetic tissues such as seeds, roots, and tubers. Starch synthesized in chloroplasts of photosynthetic tissues is degraded to hexoses during the dark period. The derived hexoses are exported to the cytosol and used in sucrose synthesis. But the majority of hexoses derived from starch degradation are converted to triose phosphate which is then transported to the cytosol for sucrose synthesis. Sucrose can be readily transported to non-photosynthetic tissues to support plant growth or for starch synthesis in amyloplasts. The starch biosynthesis pathway depicted here includes both chloroplast and amyloplast pathways. The starting point for chloroplast pathway is fructose-6-phosphate, a product of photosynthetic carbon fixation. The starting point for amyloplast pathway is glucose-1-phosphate, a product of sucrose degradation. Studies from potato, pea, and maize indicate that glucose-6-phosphate, in addition to glucose-1-phosphate, can be imported into the amyloplast and can serve as the starting point for starch biosynthesis [PMID 10929100].

Reaction steps:
1. β-D-fructofuranose 6-phosphate <=> α-D-glucose 6-phosphate (EC 5.3.1.9; PGLUCISOM-RXN)
   enzyme: glucose-6-phosphate isomerase, encoded by CCACVL1_08896, CCACVL1_30317
2. D-glucopyranose 6-phosphate <=> α-D-glucopyranose 1-phosphate (EC 5.4.2.2; PHOSPHOGLUCMUT-RXN)
   enzyme: phosphoglucomutase, encoded by CCACVL1_09906, CCACVL1_06990, CCACVL1_09905, CCACVL1_03717, CCACVL1_23991, CCACVL1_23974
3. H+ + α-D-glucopyranose 1-phosphate + ATP => ADP-α-D-glucose + diphosphate (EC 2.7.7.27; GLUC1PADENYLTRANS-RXN)
   enzyme: glucose-1-phosphate adenylyltransferase, encoded by CCACVL1_08945, CCACVL1_13755, CCACVL1_10574, CCACVL1_23651, CCACVL1_21996, CCACVL1_16816, CCACVL1_07769
4. ADP-α-D-glucose + a (1→4)-α-D-glucan => ADP + a (1→4)-α-D-glucan (EC 2.4.1.21; GLYCOGENSYN-RXN)
   enzyme: glycogen synthase, encoded by CCACVL1_26604, CCACVL1_15399, CCACVL1_02769, CCACVL1_13773, CCACVL1_03234
5. a (1→4)-α-D-glucan => a (1,6)-α-D-glucosyl-(1,4)-α-glucan (EC 2.4.1.18; RXN-14371)
   enzyme: 1,4-alpha-glucan branching enzyme, encoded by CCACVL1_11364, CCACVL1_12072, CCACVL1_04513, CCACVL1_23770
6. n (1,6)-α-D-glucosyl-(1,4)-α-glucan + n H2O => n maltooligosaccharide + n (1,6)-α-D-glucosyl-(1,4)-α-glucan (EC 3.2.1.68; RXN-14380)
   enzyme: Isoamylase, encoded by CCACVL1_14832, CCACVL1_04948, CCACVL1_13367
7. n (1,6)-α-D-glucosyl-(1,4)-α-glucan => n amylopectin (RXN-14374; location: chloroplast stroma)
   no enzyme is linked to this step in the database
8. ADP-α-D-glucose + n (1→4)-α-D-glucan => ADP + n α-amylose (EC 2.4.1.242; RXN-14378)
   no enzyme is linked to this step in the database
   follows step 4
9. n α-amylose => n amylopectin (EC 2.4.1.18; RXN-14372)
   no enzyme is linked to this step in the database
10. n amylopectin + α-amylose => n starch (RXN-14373)
   no enzyme is linked to this step in the database
   follows step 8, 7

Genes (27): CCACVL1_08896, CCACVL1_30317, CCACVL1_09906, CCACVL1_06990, CCACVL1_09905, CCACVL1_03717, CCACVL1_23991, CCACVL1_23974, CCACVL1_08945, CCACVL1_13755, CCACVL1_10574, CCACVL1_23651, CCACVL1_21996, CCACVL1_16816, CCACVL1_07769, CCACVL1_26604, CCACVL1_15399, CCACVL1_02769, CCACVL1_13773, CCACVL1_03234, CCACVL1_11364, CCACVL1_12072, CCACVL1_04513, CCACVL1_23770, CCACVL1_14832, CCACVL1_04948, CCACVL1_13367
